L-methionine biosynthesis via de novo pathway in Providencia sneebia DSM 19967

Class: Amino-acid biosynthesis. Proteins placed by automatic annotation (unreviewed entries).

Sub-pathway: L-homoserine from L-aspartate
Step 1 of 3: aspartate kinase (EC 2.7.2.4). Genes: OO7_16158 (K8VY17)
  L-aspartate + ATP = 4-phospho-L-aspartate + ADP [RHEA:23776]
Step 1 of 3: aspartate kinase (EC 2.7.2.4); homoserine dehydrogenase (EC 1.1.1.3). Genes: thrA (OO7_15399, K8VZ96), metL (OO7_00971, K8WKU6)
  L-aspartate + ATP = 4-phospho-L-aspartate + ADP [RHEA:23776]
  L-homoserine + NAD(+) = L-aspartate 4-semialdehyde + NADH + H(+) [RHEA:15757]
  L-homoserine + NADP(+) = L-aspartate 4-semialdehyde + NADPH + H(+) [RHEA:15761]
Step 2 of 3: aspartate-semialdehyde dehydrogenase (EC 1.2.1.11). Genes: asd (OO7_01721, K8WLA8)
  L-aspartate 4-semialdehyde + phosphate + NADP(+) = 4-phospho-L-aspartate + NADPH + H(+) [RHEA:24284]

Sub-pathway: L-methionine from L-homocysteine (MetE route)
Step 1 of 1: 5-methyltetrahydropteroyltriglutamate--homocysteine S-methyltransferase (EC 2.1.1.14). Genes: metE (OO7_15833, K8WA31)
  5-methyltetrahydropteroyltri-L-glutamate + L-homocysteine = tetrahydropteroyltri-L-glutamate + L-methionine [RHEA:21196]

Sub-pathway: L-methionine from L-homocysteine (MetH route)
Step 1 of 1: methionine synthase (EC 2.1.1.13). Genes: metH (OO7_16173, K8VZZ9)
  (6S)-5-methyl-5,6,7,8-tetrahydrofolate + L-homocysteine = (6S)-5,6,7,8-tetrahydrofolate + L-methionine [RHEA:11172]

Sub-pathway: O-succinyl-L-homoserine from L-homoserine
Step 1 of 1: homoserine O-succinyltransferase (EC 2.3.1.46). Genes: metAS (OO7_03290, K8WSA8)
  L-homoserine + succinyl-CoA = O-succinyl-L-homoserine + CoA [RHEA:22008]
